Mediterraneibacter flintii 13CB18C

Carbohydrate-active enzymes of this genome, by CAZy family (locus or protein name [GenBank protein]).
Taxonomy ID: 3136600
Lineage: cellular organisms; Bacteria; Bacillati; Bacillota; Clostridia; Lachnospirales; Lachnospiraceae; Mediterraneibacter
Glycoside Hydrolases (GH) in 53 proteins; GlycosylTransferases (GT) in 36 proteins; Carbohydrate Esterases (CE) in 5 proteins; Carbohydrate-Binding Modules (CBM) in 11 proteins

GH1 (4): Meflin_07020 [BFJ80580.1]; Meflin_23930 (BglA) [BFJ82271.1]; Meflin_17080 [BFJ81586.1]; Meflin_05550 [BFJ80433.1]
GH2 (1): Meflin_08290 [BFJ80707.1]
GH3 (6): Meflin_02470 [BFJ80125.1]; Meflin_07140 [BFJ80592.1]; Meflin_08300 [BFJ80708.1]; Meflin_10540 [BFJ80932.1]; Meflin_06250 [BFJ80503.1]; Meflin_07130 [BFJ80591.1]
GH4 (1): Meflin_00950 [BFJ79973.1]
GH13 (4): Meflin_34680 (TreC) [BFJ83346.1]; Meflin_05420 (GtfA) [BFJ80420.1]; Meflin_25240 [BFJ82402.1]; Meflin_31280 [BFJ83006.1]
GH18 (1): Meflin_00090 [BFJ79887.1]
GH23 (2): Meflin_00500 [BFJ79928.1]; Meflin_07790 [BFJ80657.1]
GH25 (2): Meflin_28090 [BFJ82687.1]; Meflin_22490 [BFJ82127.1]
GH25+CBM50 (1): Meflin_34800 [BFJ83358.1]
GH25+CBM50+CBM50+CBM50 (1): Meflin_35400 [BFJ83418.1]
GH32 (2): Meflin_15450 [BFJ81423.1]; Meflin_15440 [BFJ81422.1]
GH42+GH78 (1): Meflin_03710 [BFJ80249.1]
GH65 (2): Meflin_25150 [BFJ82393.1]; Meflin_10290 [BFJ80907.1]
GH73 (2): Meflin_30080 [BFJ82886.1]; Meflin_22330 [BFJ82111.1]
GH77 (1): Meflin_32530 (MalQ) [BFJ83131.1]
GH78 (7): Meflin_35540 [BFJ83432.1]; Meflin_04590 (fragment) [BFJ80337.1]; Meflin_31650 [BFJ83043.1]; Meflin_14760 [BFJ81354.1]; Meflin_04260 (fragment) [BFJ80304.1]; Meflin_09720 [BFJ80850.1]; Meflin_34560 [BFJ83334.1]
GH78+GH43 (1): Meflin_02490 [BFJ80127.1]
GH106 (2): Meflin_36380 [BFJ83516.1]; Meflin_29220 [BFJ82800.1]
GH112 (1): Meflin_20230 (GnpA) [BFJ81901.1]
GH170 (1): Meflin_17110 [BFJ81589.1]
GH172 (1): Meflin_15460 [BFJ81424.1]
GH190 (1): Meflin_11890 (SleC) [BFJ81067.1]
GHnc (1): Meflin_26580 [BFJ82536.1]
GT2 (9): Meflin_34650 [BFJ83343.1]; Meflin_22500 [BFJ82128.1]; Meflin_22400 [BFJ82118.1]; Meflin_10750 [BFJ80953.1]; Meflin_16840 [BFJ81562.1]; Meflin_29740 [BFJ82852.1]; Meflin_25020 (EpsE) [BFJ82380.1]; Meflin_22360 [BFJ82114.1]; Meflin_13710 (fragment) [BFJ81249.1]
GT4 (8): Meflin_22420 (LsgC) [BFJ82120.1]; Meflin_22560 [BFJ82134.1]; Meflin_08530 [BFJ80731.1]; Meflin_22410 [BFJ82119.1]; Meflin_25030 [BFJ82381.1]; Meflin_29760 [BFJ82854.1]; Meflin_29770 [BFJ82855.1]; Meflin_22650 [BFJ82143.1]
GT5 (1): Meflin_17400 (GlgA) [BFJ81618.1]
GT14 (1): Meflin_22390 [BFJ82117.1]
GT28 (2): Meflin_01110 [BFJ79989.1]; Meflin_24770 [BFJ82355.1]
GT35 (2): Meflin_32520 (GlgP) [BFJ83130.1]; Meflin_00290 [BFJ79907.1]
GT51 (2): Meflin_16380 [BFJ81516.1]; Meflin_13500 [BFJ81228.1]
GT101 (1): Meflin_29720 (fragment) [BFJ82850.1]
GT111+GT8 (1): Meflin_24940 [BFJ82372.1]
GT119 (4): Meflin_19060 (RodA) [BFJ81784.1]; Meflin_21470 (SpovE) [BFJ82025.1]; Meflin_18400 [BFJ81718.1]; Meflin_21570 [BFJ82035.1]
GT134 (1): Meflin_22510 [BFJ82129.1]
GTnc (3): Meflin_22590 [BFJ82137.1]; Meflin_29750 [BFJ82853.1]; Meflin_11610 [BFJ81039.1]
CE4 (2): Meflin_14680 [BFJ81346.1]; Meflin_11780 (PdaA) [BFJ81056.1]
CE9 (3): Meflin_17120 (Naga_3) [BFJ81590.1]; Meflin_12880 (Naga_2) [BFJ81166.1]; Meflin_01460 (Naga_1) [BFJ80024.1]
CBM34+GH13 (1): Meflin_35930 [BFJ83471.1]
CBM48+GH13 (2): Meflin_21040 [BFJ81982.1]; Meflin_34500 (GlgB) [BFJ83328.1]
CBM50 (3): Meflin_04400 [BFJ80318.1]; Meflin_21690 [BFJ82047.1]; Meflin_01650 [BFJ80043.1]
CBM50+CBM50+GH18 (1): Meflin_14400 [BFJ81318.1]
CBM66+CBM66+CBM66+GH78 (1): Meflin_36920 [BFJ83570.1]
CBMnc (1): Meflin_28750 [BFJ82753.1]